Organism: Daucus carota
Source: MapMan bin assignment (PLAZA 5.0)

Genes assigned to this bin (2):
- DCAR_012151
- DCAR_010434

MapMan bin: Lipid metabolism > sphingolipid biosynthesis > glycosylinositol phosphorylceramide (GIPC) biosynthesis > inositol phosphorylceramide synthase (IPCS)
Identifier: 5.4.14.1
Parent bin: Lipid metabolism > sphingolipid biosynthesis > glycosylinositol phosphorylceramide (GIPC) biosynthesis
